Organism: Pistacia vera

Inferred computationally, by protein orthology, from the curated rice pathway; names of forms and residue numbers follow that pathway's proteins.

Steps in order:

(1) epsilon-ring hydroxylase
Reaction: epsilon-carotene + O2 + hydrogen donor -> epsilon,epsilon-carotene-3-diol + H2O + hydrogen acceptor
Location: cytosol
Enzyme or catalyst: LOC116143852
Followed by: step 2

(2) epsilon-ring hydroxylase
Reaction: epsilon,epsilon-carotene-3-diol + O2 + hydrogen donor -> lactucaxanthin + H2O + hydrogen acceptor
Location: cytosol
Enzyme or catalyst: LOC116143852

Genes (1): LOC116143852

Name of the pathway: Lactucaxanthin biosynthesis
Plant Reactome R-PVE-1119492; GO: xanthophyll biosynthetic process (GO:0016123)

Part of: Secondary metabolism